EMBL GEMs Rhodoferax saidenbachensis DSM 22694: Aromatic Compounds Degradation, B Ketoadipate pathway
Organism: Rhodoferax saidenbachensis DSM 22694
17 reactions and 9 genes.
The model file names no subsystems; reactions are grouped by the subsystem or pathway that their identifiers have in BiGG, VMH, KEGG or MetaCyc, so a group may be only a fragment of its pathway.

reaction | equation | compartment | EC | gene rule | PMID
4CMCOAS: 4-Coumarate:Coa Ligase (AMP-Forming) | ATP + Coenzyme A + Trans 4 Hydroxycinnamate => AMP + Diphosphate + P coumaroyl CoA C30H38N7O18P3S1 | cytosol | 6.2.1.12 | WP_029707968.1 | -
COCOAHA: Enoyl CoA hydratasealdolase | H2O + P coumaroyl CoA C30H38N7O18P3S1 => Acetyl-CoA + 4-Hydroxybenzaldehyde | cytosol | - | - | -
4HBHYOX: 4 hydroxybenzoate NADPHoxygen oxidoreductase  3 hydroxylating | 4-Hydroxybenzoate + H+ + Nicotinamide adenine dinucleotide phosphate - reduced + O2 => H2O + Nicotinamide adenine dinucleotide phosphate + 3,4-Dihydroxybenzoate | cytosol | 1.14.13.33 | WP_029708349.1 | -
PCADYOX: Protocatechuate 3 4 dioxygenase | O2 + 3,4-Dihydroxybenzoate => 2 H+ + Cis,cis-Butadiene-1,2,4-tricarboxylate | cytosol | 1.13.11.3 | - | -
MUCCY_kt: MUCCY kt | H+ + Cis,cis-Butadiene-1,2,4-tricarboxylate => 4-Carboxymuconolactone | cytosol | 5.5.1.2 | - | -
4CMLCL_kt: 4CMLCL kt | H+ + 4-Carboxymuconolactone => CO2 + 5-Oxo-4,5-dihydrofuran-2-acetate | cytosol | 4.1.1.44 | WP_029707267.1 | -
OXOAEL: 3-oxoadipate enol-lactone hydrolase | H2O + 5-Oxo-4,5-dihydrofuran-2-acetate => H+ + 3-Oxoadipate | cytosol | 3.1.1.24 | WP_029709620.1 | -
CAFFCOA: Feruloyl coenzyme A synthetase  AMP forming | ATP + Coenzyme A + 3,4-Dihydroxy-trans-cinnamate => AMP + Diphosphate + Caffeoyl-CoA | cytosol | 6.2.1.12 | WP_029707968.1 | -
CACOAHA: Enoyl CoA hydratasealdolase | H2O + Caffeoyl-CoA => Acetyl-CoA + 3,4-dihydroxybenzaldehyde | cytosol | - | - | -
VNDH_3: VNDH 3 | H2O + Nicotinamide adenine dinucleotide + 3,4-dihydroxybenzaldehyde => 2 H+ + Nicotinamide adenine dinucleotide - reduced + 3,4-Dihydroxybenzoate | cytosol | - | WP_029706321.1 | -
COALCDH: Coniferyl alcohol dehydrogenase | Nicotinamide adenine dinucleotide + Coniferol => H+ + Nicotinamide adenine dinucleotide - reduced + Coniferyl aldehyde | cytosol | - | - | -
COALDDH: Coniferyl aldehyde dehydrogenase | H2O + Nicotinamide adenine dinucleotide + Coniferyl aldehyde => 2 H+ + Nicotinamide adenine dinucleotide - reduced + Ferulate | cytosol | 1.2.1.68 | WP_029706310.1 | -
FERULCOAS: Feruloyl coenzyme A synthetase  AMP forming | ATP + Coenzyme A + Ferulate => AMP + Diphosphate + Feruloyl-CoA | cytosol | 6.2.1.34 | WP_029707968.1 | -
FCOAHA: Enoyl coa hydratasealdolase | H2O + Feruloyl-CoA => Acetyl-CoA + Vanillin | cytosol | 4.1.2.41 | - | -
VNDH: VanillinNAD oxidoreductase | H2O + Nicotinamide adenine dinucleotide + Vanillin => 2 H+ + Nicotinamide adenine dinucleotide - reduced + Vanillate | cytosol | 1.2.1.67 | WP_029706321.1 | -
VNTDM: Vanillateoxygen oxidoreductase  demethylating | H+ + Nicotinamide adenine dinucleotide - reduced + O2 + Vanillate => Formaldehyde + H2O + Nicotinamide adenine dinucleotide + 3,4-Dihydroxybenzoate | cytosol | 1.14.13.82 | WP_029708328.1 and WP_029708330.1 | -
DHSKDH: Dehydroshikimate dehydratase | 3-Dehydroshikimate => H2O + 3,4-Dihydroxybenzoate | cytosol | 4.2.1.118 | WP_029706063.1 | -